Organism: Punica granatum
Source: MapMan bin assignment (PLAZA 5.0)

NC2 regulator heterodimer (3):
PGR119G0475, PGR083G0538, PGR031G2636

Factor (1):
PGR083G0814

MapMan bin: RNA biosynthesis > RNA polymerase II-dependent transcription > transcription initiation > TATA box-binding protein (TBP) regulation
Identifier: 15.3.3.6
Parent bin: RNA biosynthesis > RNA polymerase II-dependent transcription > transcription initiation
Child terms with annotated genes: RNA biosynthesis > RNA polymerase II-dependent transcription > transcription initiation > TATA box-binding protein (TBP) regulation > NC2 regulator heterodimer (3); RNA biosynthesis > RNA polymerase II-dependent transcription > transcription initiation > TATA box-binding protein (TBP) regulation > TBP-associated factor (MOT1) (1)
